Photosynthesis > photophosphorylation > photosystem II > assembly > HCF244-OHP assembly factor complex > scaffold component HCF244
Anthoceros agrestis, MapMan bin assignment (PLAZA 5.0)

Identifier: 1.1.1.3.7.1
Parent bin: Photosynthesis > photophosphorylation > photosystem II > assembly > HCF244-OHP assembly factor complex

Genes assigned to this bin (1):
- AagrBONN_evm.TU.Sc2ySwM_228.3661
